Malonyl-CoA biosynthesis in Oceaniovalibus guishaninsula JLT2003

Class: Lipid metabolism. Proteins placed by automatic annotation (unreviewed entries).

Sub-pathway: malonyl-CoA from acetyl-CoA
Step 1 of 1: biotin carboxylase (EC 6.3.4.14). Genes: OCGS_0604 (K2HS24)
  N(6)-biotinyl-L-lysyl-[protein] + hydrogencarbonate + ATP = N(6)-carboxybiotinyl-L-lysyl-[protein] + ADP + phosphate + H(+) [RHEA:13501]
Step 1 of 1: acetyl-CoA carboxytransferase (EC 2.1.3.15). Genes: accD (OCGS_1325, K2HD26), accA (OCGS_2079, K2I4E5)
  N(6)-carboxybiotinyl-L-lysyl-[protein] + acetyl-CoA = N(6)-biotinyl-L-lysyl-[protein] + malonyl-CoA [RHEA:54728]
